Organism: Brachynopus scutellaris. Proteins placed by automatic annotation (unreviewed entries).

Member: cytochrome-c oxidase (EC 7.1.1.9). Genes: COI (B0LIF7), CO1 (I0BWU9)
  4 Fe(II)-[cytochrome c] + O2 + 8 H(+)(in) = 4 Fe(III)-[cytochrome c] + 2 H2O + 4 H(+)(out) [RHEA:11436]

Pathway: oxidative phosphorylation (energy metabolism) in Brachynopus scutellaris.
